Organism: Sorghum bicolor
Source: MapMan bin assignment (PLAZA 5.0)

Cation antiporter (6):
- LOC8059087 (vacuolar cation/proton exchanger 1c)
- LOC8062820 (putative vacuolar cation/proton exchanger 4)
- LOC8065335 (vacuolar cation/proton exchanger 1b)
- LOC8077092 (vacuolar cation/proton exchanger 2)
- LOC8079604 (vacuolar cation/proton exchanger 3)
- Sobic.003G184800

Cation:calcium cation exchanger (5):
- LOC8071496 (cation/calcium exchanger 1)
- LOC8057212 (cation/calcium exchanger 1)
- LOC8067369 (cation/calcium exchanger 1)
- LOC8079091 (cation/calcium exchanger 4)
- LOC8066952 (cation/calcium exchanger 5)

Magnesium cation:proton antiporter (1):
LOC8070185

Cation exchanger (2):
- LOC110434083 (sodium/calcium exchanger NCL1)
- LOC8085589 (sodium/calcium exchanger NCL2)

MapMan bin: Solute transport > carrier-mediated transport > CDF superfamily > CaCA family
Identifier: 24.2.9.1
Parent bin: Solute transport > carrier-mediated transport > CDF superfamily
Child terms with annotated genes: Solute transport > carrier-mediated transport > CDF superfamily > CaCA family > cation antiporter (CAX) (6); Solute transport > carrier-mediated transport > CDF superfamily > CaCA family > cation:calcium cation exchanger (CCX) (5); Solute transport > carrier-mediated transport > CDF superfamily > CaCA family > magnesium cation:proton antiporter (MHX) (1); Solute transport > carrier-mediated transport > CDF superfamily > CaCA family > cation exchanger (NCL/EF-CAX) (2)
